AGORA2 Paludibacter jiangxiensis NM7: Glycine, serine, alanine, and threonine metabolism
Organism: Paludibacter jiangxiensis NM7
16 reactions and 16 genes.
Reactions are grouped by the subsystem they have in other AGORA2 strains.

1. aspartate kinase, irreversible (ASPKi)
   L-aspartate + ATP → 4-Phospho-L-aspartate + ADP  (cytoplasm)
   Genes: PJIAN_RS05630 or PJIAN_RS13235

2. aspartate-semialdehyde dehydrogenase (ASAD), EC 1.2.1.11
   L-Aspartate 4-semialdehyde + NADP+ + phosphate ⇌ 4-Phospho-L-aspartate + H+ + NADPH  (cytoplasm)
   Genes: PJIAN_RS01150

3. homoserine dehydrogenase (NADH) (HSDx), EC 1.1.1.3
   L-homoserine + NAD+ ⇌ L-Aspartate 4-semialdehyde + H+ + NADH  (cytoplasm)
   Genes: PJIAN_RS13235

4. homoserine dehydrogenase (NADPH) (HSDy), EC 1.1.1.3
   L-homoserine + NADP+ ⇌ L-Aspartate 4-semialdehyde + H+ + NADPH  (cytoplasm)
   Genes: PJIAN_RS13235

5. 3-Phospho-D-glycerateNAD+ 2-oxidoreductase (PGCDr), EC 1.1.1.95
   3-Phospho-D-glycerate + NAD+ ⇌ 3-phosphonatooxypyruvate(3-) + H+ + NADH  (cytoplasm)
   Genes: PJIAN_RS10930 or PJIAN_RS13415

6. Phosphoserine Transaminase (PSERT), EC 2.6.1.52
   3-phosphonatooxypyruvate(3-) + L-glutamate → 2-Oxoglutarate + O-Phospho-L-serine  (cytoplasm)
   Genes: PJIAN_RS13420

7. Phosphoserine Phosphatase (L-Serine) (PSP_L), EC 3.1.3.3
   H2O + O-Phospho-L-serine → phosphate + L-serine  (cytoplasm)
   Genes: PJIAN_RS07550

8. Glycine Hydroxymethyltransferase, Reversible (GHMT2r), EC 2.1.2.1
   L-serine + 5,6,7,8-Tetrahydrofolate ⇌ Glycine + H2O + 5,10-Methylenetetrahydrofolate  (cytoplasm)
   Genes: PJIAN_RS07290

9. glycine-cleavage complex (GCCa), EC 1.4.4.2
   Glycine + H+ + Lipoylprotein → S-Aminomethyldihydrolipoylprotein + CO2  (cytoplasm)
   Genes: PJIAN_RS11600

10. glycine cleavage complex (GCCb), EC 2.1.2.10
   S-Aminomethyldihydrolipoylprotein + 5,6,7,8-Tetrahydrofolate → Dihydrolipolprotein + 5,10-Methylenetetrahydrofolate + Ammonium  (cytoplasm)
   Genes: PJIAN_RS03915 and PJIAN_RS09200

11. glycine-cleavage complex (GCCc), EC 1.8.1.4
   Dihydrolipolprotein + NAD+ → H+ + Lipoylprotein + NADH  (cytoplasm)
   Genes: PJIAN_RS05395 or (PJIAN_RS03915 and PJIAN_RS11600) or unknown genes and PJIAN_RS03915)

12. glycine C-acetyltransferase (GLYAT), EC 2.3.1.29
   Acetyl-CoA + Glycine ⇌ L-2-amino-3-oxobutanoic acid + CoA  (cytoplasm)
   Genes: PJIAN_RS14410

13. Threonine Aldolase (THRAr), EC 4.1.2.5
   L-threonine ⇌ Acetaldehyde + Glycine  (cytoplasm)
   Genes: PJIAN_RS04510

14. Threonine Synthase (THRS), EC 4.2.3.1
   H2O + O-phosphonato-L-homoserine(2-) → phosphate + L-threonine  (cytoplasm)
   Genes: PJIAN_RS03560

15. L-threonine dehydrogenase (THRD), EC 1.1.1.103
   NAD+ + L-threonine → L-2-amino-3-oxobutanoic acid + H+ + NADH  (cytoplasm)
   Genes: PJIAN_RS14405

16. L-Threonine Deaminase (THRD_L), EC 4.3.1.19
   L-threonine → 2-Oxobutanoate + Ammonium  (cytoplasm)